Organism: Rattus norvegicus (translated from human by orthology)
Evidence: text mining, prediction, high-throughput screens or automatic expansion of pathway diagrams; not curated as such by hand

Text-mined or predicted regulation:
Transcription factors without a cited paper, each regulates transcription of [this gene product]: A0A8I5ZMQ8, Egr1, Esr1, Gata3, Hnf4a, Tfap2c [PAZAR, DoRothEA confidence D]

Target: A6KBF8
Identifier: A6KBF8